Regulon: Phvul.005G101900 targets
Species: Phaseolus vulgaris
Database: PlantRegMap
Method: promoter motif matches that lie in conserved elements or pass the FunTFBS conservation filter

Targets with a functional binding site (FunTFBS) (10):
Phvul.011G147800, Phvul.008G027800, Phvul.001G203300, Phvul.007G212900, Phvul.001G202900, Phvul.011G036400, Phvul.009G233500, Phvul.005G057600, Phvul.003G267900, Phvul.006G140600

Targets with a motif in a conserved element (48):
Phvul.002G320400 Phvul.001G224900 Phvul.005G090000 Phvul.007G014100 Phvul.009G092600 Phvul.004G011100 Phvul.002G149200 Phvul.006G188900 Phvul.009G001000 Phvul.007G082900 Phvul.008G018400 Phvul.002G122800 Phvul.002G237000 Phvul.001G226400 Phvul.004G112000 Phvul.008G251200 Phvul.008G114500 Phvul.008G041200 Phvul.009G187900 Phvul.006G057000 Phvul.008G212300 Phvul.011G036500 Phvul.005G138300 Phvul.006G133900 Phvul.002G281600
Phvul.003G073800 Phvul.003G290200 Phvul.005G155100 Phvul.003G164400 Phvul.007G002300 Phvul.003G241600 Phvul.005G088400 Phvul.007G158700 Phvul.003G167800 Phvul.007G002200 Phvul.001G094900 Phvul.006G109700 Phvul.003G164500 Phvul.002G078600 Phvul.008G123800 Phvul.003G016100 Phvul.003G020100 Phvul.004G028800 Phvul.006G007400 Phvul.007G144400 Phvul.005G088500 Phvul.003G102200 Phvul.008G080200
